Propanoate metabolism in Flavobacterium anhuiense
Subsystem of KBase model GCF_001705175.1, a genome-scale metabolic model of Flavobacterium anhuiense. It holds 6 reactions and 6 genes.
The model file names no subsystems; reactions are grouped by the subsystem or pathway that their identifiers have in BiGG, VMH, KEGG or MetaCyc, so a group may be only a fragment of its pathway.

- Glycerone-phosphate → Phosphate + 2-Oxopropanal in the cytosol. glycerone-phosphate phosphate-lyase (methylglyoxal-forming) (EC 4.2.3.3), encoded by BB050_RS14815. KEGG R01016.
- PPi + Propionyladenylate → ATP + Propionate in the cytosol. ATP:propanoate adenylyltransferase (EC 6.2.1.1, 6.2.1.17), encoded by acs [BB050_RS18640]. KEGG R01354.
- ATP + CoA + Propionate ⇌ ADP + Phosphate + Propionyl-CoA in the cytosol. Propanoate:CoA ligase (ADP-forming) (EC 6.2.1.13), encoded by acs [BB050_RS18640]. KEGG R00920.
- Phosphate + Propionyl-CoA ⇌ CoA + Propionyl phosphate in the cytosol. propanoyl-CoA:phosphate propanoyltransferase (EC 2.3.1.-, 2.3.1.222, 2.3.1.8), encoded by pta [BB050_RS00045] and BB050_RS21520 and BB050_RS21525. KEGG R00921.
- ATP + Propionate ⇌ ADP + Propionyl phosphate in the cytosol. ATP:propanoate phosphotransferase (EC 2.7.2.1, 2.7.2.15), encoded by BB050_RS00040. KEGG R01353.
- CoA + Propionyladenylate → AMP + H+ + Propionyl-CoA in the cytosol. Propionyladenylate:CoA propionyltransferase (EC 6.2.1.1, 6.2.1.17), encoded by acs [BB050_RS18640]. KEGG R00926.